Organism: Fragaria vesca
Source: MapMan bin assignment (PLAZA 5.0)

Genes assigned to this bin (3):
- FvH4_5g07020
- FvH4_2g12790
- FvH4_5g07111

MapMan bin: Multi-process regulation > TOR (Target Of Rapamycin) signalling > TOR kinase substrates > S6K-dependent protein translation regulator (MRF)
Identifier: 27.10.2.2
Parent bin: Multi-process regulation > TOR (Target Of Rapamycin) signalling > TOR kinase substrates
